Organism: Companilactobacillus zhachilii. Proteins placed by automatic annotation (unreviewed entries).

Sub-pathway: D-fructose 6-phosphate from N-acetylneuraminate
Step 5 of 5: glucosamine-6-phosphate deaminase (EC 3.5.99.6). Genes: nagB (D1B17_00055, A0A386PQK7)
  alpha-D-glucosamine 6-phosphate + H2O = beta-D-fructose 6-phosphate + NH4(+) [RHEA:12172]

Pathway: N-acetylneuraminate degradation (amino-sugar metabolism) in Companilactobacillus zhachilii.
